Porphyrin metabolism - Pseudomonas azotoformans
KEGG pathway pazo00860
Organism: Pseudomonas azotoformans (Prokaryotes > Bacteria > other Gammaproteobacteria > Pseudomonas)
Derived from the reference map by orthology, which does not show that the pathway is active here.
Class: Metabolism > Metabolism of cofactors and vitamins

Porphyrins are a group of chemical compounds with the backbone ring structure consisting of four linked pyrrole units. Metal complexes of porphyrins, as well as those of corrinoids with the one-carbon shorter ring structure, play important biological roles. They include iron-containing heme, magnesium-containing chlorophyll, nickel-containing coenzyme F430 and cobalt-containing cobamide (such as vitamin B12 coenzyme) as shown in this map.

Heme biosynthesis, plants and bacteria, glutamate => heme (module M00121, complete in this genome)
1) L-Glutamate => L-Glutamyl-tRNA(Glu). tRNA(Glu) + L-Glutamate + ATP <=> L-Glutamyl-tRNA(Glu) + Diphosphate + AMP (R05578, EC 6.1.1.17). Catalysed by glutamyl-tRNA synthetase: AYR47_27605.
2) L-Glutamyl-tRNA(Glu) => (S)-4-Amino-5-oxopentanoate. L-Glutamyl-tRNA(Glu) + NADPH + H+ <=> (S)-4-Amino-5-oxopentanoate + tRNA(Glu) + NADP+ (R04109, EC 1.2.1.70). Catalysed by glutamyl-tRNA reductase: AYR47_10965.
3) (S)-4-Amino-5-oxopentanoate => 5-Aminolevulinate. 5-Aminolevulinate <=> (S)-4-Amino-5-oxopentanoate (R02272, EC 5.4.3.8). Catalysed by glutamate-1-semialdehyde 2,1-aminomutase: AYR47_03090, AYR47_03355.
4) 5-Aminolevulinate => Porphobilinogen. 2 5-Aminolevulinate <=> Porphobilinogen + 2 H2O (R00036, EC 4.2.1.24). Catalysed by porphobilinogen synthase: AYR47_05735, AYR47_17690.
5) Porphobilinogen => Hydroxymethylbilane. 4 Porphobilinogen + H2O <=> Hydroxymethylbilane + 4 Ammonia (R00084, EC 2.5.1.61). Catalysed by hydroxymethylbilane synthase: AYR47_05845.
6) Hydroxymethylbilane => Uroporphyrinogen III. Hydroxymethylbilane <=> Uroporphyrinogen III + H2O (R03165, EC 4.2.1.75). Catalysed by uroporphyrinogen-III synthase: AYR47_05840.
7) Uroporphyrinogen III => Coproporphyrinogen III. Uroporphyrinogen III <=> Coproporphyrinogen III + 4 CO2 (R03197, EC 4.1.1.37). Catalysed by uroporphyrinogen decarboxylase: hemE (AYR47_09265).
8) Coproporphyrinogen III => Protoporphyrinogen IX. Coproporphyrinogen III + Oxygen <=> Protoporphyrinogen IX + 2 CO2 + 2 H2O (R03220, EC 1.3.3.3). Catalysed by coproporphyrinogen III oxidase: AYR47_07185. Alternatively: Coproporphyrinogen III + 2 S-Adenosyl-L-methionine <=> Protoporphyrinogen IX + 2 CO2 + 2 L-Methionine + 2 5'-Deoxyadenosine (R06895, EC 1.3.98.3). Catalysed by oxygen-independent coproporphyrinogen III oxidase: AYR47_29555.
9) Protoporphyrinogen IX => Protoporphyrin. Protoporphyrinogen IX + 3 Acceptor <=> Protoporphyrin + 3 Reduced acceptor (R12605, EC 1.3.99.-). Catalysed by protoporphyrinogen IX oxidase: AYR47_03915.
10) Protoporphyrin => Heme. Protoporphyrin + Fe2+ <=> Heme + 2 H+ (R00310, EC 4.98.1.1). Catalysed by protoporphyrin/coproporphyrin ferrochelatase: AYR47_11060.

Siroheme biosynthesis, glutamyl-tRNA => siroheme (module M00846, complete in this genome)
1) L-Glutamyl-tRNA(Glu) => (S)-4-Amino-5-oxopentanoate. Reaction R04109 (AYR47_10965), as in step 2 of module M00121.
2) (S)-4-Amino-5-oxopentanoate => 5-Aminolevulinate. Reaction R02272 (AYR47_03090, AYR47_03355), as in step 3 of module M00121.
3) 5-Aminolevulinate => Porphobilinogen. Reaction R00036 (AYR47_05735, AYR47_17690), as in step 4 of module M00121.
4) Porphobilinogen => Hydroxymethylbilane. Reaction R00084 (AYR47_05845), as in step 5 of module M00121.
5) Hydroxymethylbilane => Uroporphyrinogen III. Reaction R03165 (AYR47_05840), as in step 6 of module M00121.
6) Uroporphyrinogen III => Precorrin 2. 2 S-Adenosyl-L-methionine + Uroporphyrinogen III <=> 2 S-Adenosyl-L-homocysteine + Precorrin 2 (R03194, EC 2.1.1.107). Catalysed by uroporphyrin-III C-methyltransferase / precorrin-2 dehydrogenase / sirohydrochlorin ferrochelatase: AYR47_25505; uroporphyrin-III C-methyltransferase: AYR47_29845; uroporphyrin-III C-methyltransferase: AYR47_05835.
7) Precorrin 2 => Sirohydrochlorin. Precorrin 2 + NAD+ <=> Sirohydrochlorin + NADH + H+ (R03947, EC 1.3.1.76). Catalysed by uroporphyrin-III C-methyltransferase / precorrin-2 dehydrogenase / sirohydrochlorin ferrochelatase: AYR47_25505.
8) Sirohydrochlorin => Siroheme. Siroheme + 2 H+ <=> Fe2+ + Sirohydrochlorin (R02864, EC 4.99.1.4). Catalysed by uroporphyrin-III C-methyltransferase / precorrin-2 dehydrogenase / sirohydrochlorin ferrochelatase: AYR47_25505.

Cobalamin biosynthesis, aerobic, uroporphyrinogen III => precorrin 2 => cobyrinate a,c-diamide (module M00925, partly present)
1) Uroporphyrinogen III => Precorrin 2. Reaction R03194 (AYR47_25505, AYR47_29845, AYR47_05835), as in step 6 of module M00846.
2) Precorrin 2 => Precorrin 3A. S-Adenosyl-L-methionine + Precorrin 2 <=> S-Adenosyl-L-homocysteine + Precorrin 3A + H+ (R03948, EC 2.1.1.130). Catalysed by precorrin-2/cobalt-factor-2 C20-methyltransferase: AYR47_10215.
3) Precorrin 3A => Precorrin 3B. Precorrin 3A + Oxygen + NADH + H+ <=> Precorrin 3B + NAD+ + H2O (R05217, EC 1.14.13.83). Catalysed by precorrin-3B synthase: AYR47_10205.
4) Precorrin 3B => Precorrin 4. S-Adenosyl-L-methionine + Precorrin 3B <=> S-Adenosyl-L-homocysteine + Precorrin 4 (R05180, EC 2.1.1.131). Catalysed by cobalt-precorrin 5A hydrolase / cobalt-factor III methyltransferase / precorrin-3B C17-methyltransferase: AYR47_10220.
5) Precorrin 4 => Precorrin 5. S-Adenosyl-L-methionine + Precorrin 4 <=> S-Adenosyl-L-homocysteine + Precorrin 5 (R05181, EC 2.1.1.133). Catalysed by precorrin-4/cobalt-precorrin-4 C11-methyltransferase: AYR47_20165.
6) Precorrin 5 => Precorrin 6X. Precorrin 6X + Acetate + S-Adenosyl-L-homocysteine <=> Precorrin 5 + S-Adenosyl-L-methionine + H2O (R05219, EC 2.1.1.152). Catalysed by precorrin-6A synthase: AYR47_18930.
7) Precorrin 6X => Precorrin 6Y. Precorrin 6Y + NADP+ <=> Precorrin 6X + NADPH + H+ (R05150, EC 1.3.1.54). Catalysed by precorrin-6A/cobalt-precorrin-6A reductase: AYR47_10195.
8) Precorrin 6Y => Precorrin 8X. 2 S-Adenosyl-L-methionine + Precorrin 6Y <=> 2 S-Adenosyl-L-homocysteine + Precorrin 8X + CO2 (R05149, EC 2.1.1.132). Catalysed by precorrin-6B C5,15-methyltransferase / cobalt-precorrin-6B C5,C15-methyltransferase: AYR47_10200.
9) Precorrin 8X <=> Hydrogenobyrinate (R05177, EC 5.4.99.61). Catalysed by precorrin-8X/cobalt-precorrin-8 methylmutase: AYR47_10210.
10) Hydrogenobyrinate => Hydrogenobyrinate a,c diamide. Hydrogenobyrinate + 2 L-Glutamine + 2 ATP + 2 H2O <=> Hydrogenobyrinate a,c diamide + 2 Orthophosphate + 2 L-Glutamate + 2 ADP (R05224, EC 6.3.5.9). Catalysed by cobyrinic acid a,c-diamide synthase: AYR47_29145.
11) Hydrogenobyrinate a,c diamide => Cob(II)yrinate a,c diamide. Hydrogenobyrinate a,c diamide + Cobalt ion + ATP + H2O <=> Cob(II)yrinate a,c diamide + Orthophosphate + ADP + H+ (R05227, EC 6.6.1.2). Catalysed by cobaltochelatase CobN: AYR47_20190.

Cobalamin biosynthesis, anaerobic, uroporphyrinogen III => sirohydrochlorin => cobyrinate a,c-diamide (module M00924, partly present)
1) Uroporphyrinogen III => Precorrin 2. Reaction R03194 (AYR47_25505, AYR47_29845, AYR47_05835), as in step 6 of module M00846.
2) Precorrin 2 => Sirohydrochlorin. Reaction R03947 (AYR47_25505), as in step 7 of module M00846.
3) Sirohydrochlorin => Cobalt-sirohydrochlorin. Reaction R05807. No gene is listed for this step.
4) Cobalt-sirohydrochlorin => Cobalt-factor III. Cobalt-sirohydrochlorin + S-Adenosyl-L-methionine <=> Cobalt-factor III + S-Adenosyl-L-homocysteine (R05808, EC 2.1.1.151). Catalysed by precorrin-2/cobalt-factor-2 C20-methyltransferase: AYR47_10215.
5) Cobalt-factor III => Cobalt-precorrin 4. S-Adenosyl-L-methionine + Cobalt-factor III + Reduced acceptor <=> S-Adenosyl-L-homocysteine + Cobalt-precorrin 4 + Acceptor (R11580, EC 2.1.1.272). Catalysed by cobalt-precorrin 5A hydrolase / cobalt-factor III methyltransferase / precorrin-3B C17-methyltransferase: AYR47_10220.
6) Cobalt-precorrin 4 => Cobalt-precorrin 5A. Cobalt-precorrin 4 + S-Adenosyl-L-methionine <=> Cobalt-precorrin 5A + S-Adenosyl-L-homocysteine (R05810, EC 2.1.1.271). Catalysed by precorrin-4/cobalt-precorrin-4 C11-methyltransferase: AYR47_20165.
7) Cobalt-precorrin 5A => Cobalt-precorrin 5B. Cobalt-precorrin 5A + H2O <=> Cobalt-precorrin 5B + Acetaldehyde (R07772, EC 3.7.1.12). Catalysed by cobalt-precorrin 5A hydrolase: AYR47_20170; cobalt-precorrin 5A hydrolase / cobalt-factor III methyltransferase / precorrin-3B C17-methyltransferase: AYR47_10220.
8) Cobalt-precorrin 5B => Cobalt-precorrin 6. Reaction R07773. No gene is listed for this step.
9) Cobalt-precorrin 6 => Cobalt-dihydro-precorrin 6. Cobalt-precorrin 6 + NADH + H+ <=> Cobalt-dihydro-precorrin 6 + NAD+ (R05812, EC 1.3.1.106). Catalysed by precorrin-6A/cobalt-precorrin-6A reductase: AYR47_10195.
10) Cobalt-dihydro-precorrin 6 => Cobalt-precorrin 7. Cobalt-dihydro-precorrin 6 + S-Adenosyl-L-methionine <=> Cobalt-precorrin 7 + S-Adenosyl-L-homocysteine + CO2 (R07774, EC 2.1.1.196). Catalysed by precorrin-6B C5,15-methyltransferase / cobalt-precorrin-6B C5,C15-methyltransferase: AYR47_10200.
11) Cobalt-precorrin 7 => Cobalt-precorrin 8. Cobalt-precorrin 7 + S-Adenosyl-L-methionine <=> Cobalt-precorrin 8 + S-Adenosyl-L-homocysteine (R07775, EC 2.1.1.289). Catalysed by precorrin-6B C5,15-methyltransferase / cobalt-precorrin-6B C5,C15-methyltransferase: AYR47_10200.
12) Cobalt-precorrin 8 <=> Cobyrinate (R05814, EC 5.4.99.60). Catalysed by precorrin-8X/cobalt-precorrin-8 methylmutase: AYR47_10210.
13) Cobyrinate => Cob(II)yrinate a,c diamide. Cobyrinate + 2 L-Glutamine + 2 ATP + 2 H2O <=> Cob(II)yrinate a,c diamide + 2 L-Glutamate + 2 ADP + 2 Orthophosphate (R05815, EC 6.3.5.11). Catalysed by cobyrinic acid a,c-diamide synthase: AYR47_29145.

Cobalamin biosynthesis, cobyrinate a,c-diamide => cobalamin (module M00122, partly present)
1) Cob(II)yrinate a,c diamide => Adenosyl cobyrinate a,c diamide. 2 ATP + 2 Cob(II)yrinate a,c diamide + [Reduced NADPH---hemoprotein reductase] <=> 2 Triphosphate + 2 Adenosyl cobyrinate a,c diamide + [Oxidized NADPH---hemoprotein reductase] (R12184, EC 2.5.1.17). Catalysed by cob(I)alamin adenosyltransferase: AYR47_00570; cob(I)alamin adenosyltransferase: AYR47_29150.
2) Adenosyl cobyrinate a,c diamide => Adenosyl cobyrinate hexaamide. Adenosyl cobyrinate a,c diamide + 4 L-Glutamine + 4 ATP + 4 H2O <=> Adenosyl cobyrinate hexaamide + 4 L-Glutamate + 4 Orthophosphate + 4 ADP (R05225, EC 6.3.5.10). Catalysed by adenosylcobyric acid synthase: AYR47_29125.
3) Adenosyl cobyrinate hexaamide => Adenosyl cobinamide. ATP + Adenosyl cobyrinate hexaamide + (R)-1-Aminopropan-2-ol <=> ADP + Orthophosphate + Adenosyl cobinamide (R07302, EC 6.3.1.10). Catalysed by cobalamin biosynthesis protein CobC: AYR47_29130; adenosylcobinamide-phosphate synthase: AYR47_29135.
4) Adenosyl cobinamide => Adenosyl cobinamide phosphate. Adenosyl cobinamide + ATP <=> Adenosyl cobinamide phosphate + ADP (R05221, EC 2.7.1.156). Catalysed by adenosylcobinamide kinase / adenosylcobinamide-phosphate guanylyltransferase: AYR47_29120. Alternatively: Adenosyl cobinamide + GTP <=> Adenosyl cobinamide phosphate + GDP (R06558, EC 2.7.1.156). Catalysed by adenosylcobinamide kinase / adenosylcobinamide-phosphate guanylyltransferase: AYR47_29120.
- Alternative to steps 3-4: Adenosyl cobyrinate hexaamide => Adenosyl cobinamide phosphate. Adenosyl cobyrinate hexaamide + D-1-Aminopropan-2-ol O-phosphate + ATP <=> Adenosyl cobinamide phosphate + ADP + Orthophosphate (R06529, EC 6.3.1.10). Catalysed by cobalamin biosynthesis protein CobC: AYR47_29130; adenosylcobinamide-phosphate synthase: AYR47_29135.
5) Adenosyl cobinamide phosphate => Adenosine-GDP-cobinamide. Adenosyl cobinamide phosphate + GTP <=> Adenosine-GDP-cobinamide + Diphosphate (R05222, EC 2.7.7.62). Catalysed by adenosylcobinamide kinase / adenosylcobinamide-phosphate guanylyltransferase: AYR47_29120.
6) New starting compound: Dimethylbenzimidazole => N1-(5-Phospho-alpha-D-ribosyl)-5,6-dimethylbenzimidazole. Reaction R04148. No gene is listed for this step.
7) N1-(5-Phospho-alpha-D-ribosyl)-5,6-dimethylbenzimidazole => alpha-Ribazole. N1-(5-Phospho-alpha-D-ribosyl)-5,6-dimethylbenzimidazole + H2O <=> alpha-Ribazole + Orthophosphate (R04594, EC 3.1.3.73). Catalysed by alpha-ribazole phosphatase: AYR47_29110.
8) Adenosine-GDP-cobinamide + alpha-Ribazole => Cobamide coenzyme. Cobamide coenzyme + GMP <=> Adenosine-GDP-cobinamide + alpha-Ribazole (R05223, EC 2.7.8.26). Catalysed by adenosylcobinamide-GDP ribazoletransferase: AYR47_29105.

Further reactions
- Coproporphyrin III => Fe-coproporphyrin III. Fe-coproporphyrin III + 2 H+ <=> Coproporphyrin III + Fe2+ (R11329, EC 4.99.1.9). Catalysed by protoporphyrin/coproporphyrin ferrochelatase: AYR47_11060.
- Cob(I)yrinate a,c diamide => Adenosyl cobyrinate a,c diamide. Cob(I)yrinate a,c diamide + ATP <=> Adenosyl cobyrinate a,c diamide + Triphosphate (R05220, EC 2.5.1.17). Catalysed by cob(I)alamin adenosyltransferase: AYR47_00570; cob(I)alamin adenosyltransferase: AYR47_29150.
- Uroporphyrinogen I => Coproporphyrinogen I. Uroporphyrinogen I <=> Coproporphyrinogen I + 4 CO2 (R04972, EC 4.1.1.37). Catalysed by uroporphyrinogen decarboxylase: hemE.
- Protoporphyrin => Magnesium protoporphyrin. ATP + Protoporphyrin + Magnesium cation + H2O <=> ADP + Orthophosphate + Magnesium protoporphyrin + 2 H+ (R03877, EC 6.6.1.1). Catalysed by magnesium chelatase subunit I: AYR47_20195.
- Fe2+ => Fe3+. Oxygen + 4 Fe2+ + 4 H+ <=> 4 Fe3+ + 2 H2O (R00078, EC 1.16.3.1). Catalysed by bacterioferritin: AYR47_03625, AYR47_10030, AYR47_13035.
- Heme => Heme O. Heme + H2O + trans,trans-Farnesyl diphosphate <=> Heme O + Diphosphate (R07411, EC 2.5.1.141). Catalysed by heme o synthase: AYR47_01535, AYR47_07405.
- Heme => Biliverdin-IX-delta + Fe2+. Heme + 3 Reduced acceptor + 3 Oxygen <=> Biliverdin-IX-delta + CO + Fe2+ + 3 Acceptor + 3 H2O (R11816, EC 1.14.99.58). Catalysed by heme oxygenase (biliverdin-IX-beta and delta-forming): AYR47_00755; heme oxygenase (biliverdin-IX-beta and delta-forming): AYR47_00845.
- Heme => Biliverdin-IX-beta + Fe2+. Heme + 3 Reduced acceptor + 3 Oxygen <=> Biliverdin-IX-beta + CO + Fe2+ + 3 Acceptor + 3 H2O (R11817, EC 1.14.99.58). Catalysed by heme oxygenase (biliverdin-IX-beta and delta-forming): AYR47_00755; heme oxygenase (biliverdin-IX-beta and delta-forming): AYR47_00845.
- Cob(I)alamin => Cobamide coenzyme. ATP + Cob(I)alamin <=> Triphosphate + Cobamide coenzyme (R01492, EC 2.5.1.17). Catalysed by cob(I)alamin adenosyltransferase: AYR47_00570; cob(I)alamin adenosyltransferase: AYR47_29150.
- Cobinamide => Adenosyl cobinamide. ATP + Cobinamide <=> Triphosphate + Adenosyl cobinamide (R07268, EC 2.5.1.17). Catalysed by cob(I)alamin adenosyltransferase: AYR47_00570; cob(I)alamin adenosyltransferase: AYR47_29150.

Other genes on the map
- AYR47_07400: cytochrome

Modules complete in this genome
- Heme biosynthesis, plants and bacteria, glutamate => heme (M00121)
- Siroheme biosynthesis, glutamyl-tRNA => siroheme (M00846)
